A KEGG organism pathway
Organism: Streptomyces vinaceus (Prokaryotes > Bacteria > Actinomycetota > Streptomyces)
Derived from the reference map by orthology, which does not show that the pathway is active here.

Reaction sequence 1 (genes listed for only part of it)
(1) GTP => Formamidopyrimidine nucleoside triphosphate. GTP + H2O <=> Formamidopyrimidine nucleoside triphosphate (R00428, EC 3.5.4.16). Catalysed by GTP cyclohydrolase IA: folE (CP980_15425).
(2) Formamidopyrimidine nucleoside triphosphate => 2,5-Diaminopyrimidine nucleoside triphosphate. Formamidopyrimidine nucleoside triphosphate + H2O <=> 2,5-Diaminopyrimidine nucleoside triphosphate + Formate (R05046, EC 3.5.4.16). Catalysed by GTP cyclohydrolase IA: folE.
(3) 2,5-Diaminopyrimidine nucleoside triphosphate <=> 2,5-Diamino-6-(5'-triphosphoryl-3',4'-trihydroxy-2'-oxopentyl)-amino-4-oxopyrimidine (R05048, EC 3.5.4.16). Catalysed by GTP cyclohydrolase IA: folE.
(4) 2,5-Diamino-6-(5'-triphosphoryl-3',4'-trihydroxy-2'-oxopentyl)-amino-4-oxopyrimidine => 7,8-Dihydroneopterin 3'-triphosphate. 7,8-Dihydroneopterin 3'-triphosphate + H2O <=> 2,5-Diamino-6-(5'-triphosphoryl-3',4'-trihydroxy-2'-oxopentyl)-amino-4-oxopyrimidine (R04639, EC 3.5.4.16). Catalysed by GTP cyclohydrolase IA: folE.
(5) 7,8-Dihydroneopterin 3'-triphosphate => Dihydroneopterin phosphate. Reaction R04638. No gene is listed for this step.
(6) Dihydroneopterin phosphate => 7,8-Dihydroneopterin. Reaction R04621. No gene is listed for this step.
  Alternative to steps 5-6: 7,8-Dihydroneopterin 3'-triphosphate => 7,8-Dihydroneopterin. 7,8-Dihydroneopterin 3'-triphosphate + 3 H2O <=> 7,8-Dihydroneopterin + 3 Orthophosphate (R04620, EC 3.1.3.1). Catalysed by alkaline phosphatase D: CP980_24540, CP980_28370.
(7) 7,8-Dihydroneopterin => 6-(Hydroxymethyl)-7,8-dihydropterin. 7,8-Dihydroneopterin <=> Glycolaldehyde + 6-(Hydroxymethyl)-7,8-dihydropterin (R03504, EC 4.1.2.25). Catalysed by 7,8-dihydroneopterin aldolase/epimerase/oxygenase: folB (CP980_15405).
(8) 6-(Hydroxymethyl)-7,8-dihydropterin => 6-Hydroxymethyl-7,8-dihydropterin diphosphate. ATP + 6-(Hydroxymethyl)-7,8-dihydropterin <=> AMP + 6-Hydroxymethyl-7,8-dihydropterin diphosphate (R03503, EC 2.7.6.3). Catalysed by 2-amino-4-hydroxy-6-hydroxymethyldihydropteridine diphosphokinase: folK (CP980_15410).
(9) From the product of step 7: 6-(Hydroxymethyl)-7,8-dihydropterin => Dihydropteroate. 6-(Hydroxymethyl)-7,8-dihydropterin + 4-Aminobenzoate <=> Dihydropteroate + H2O (R03066, EC 2.5.1.15). Catalysed by dihydropteroate synthase: folP (CP980_15395).
(10) From the product of step 8: 6-Hydroxymethyl-7,8-dihydropterin diphosphate => Dihydropteroate. 6-Hydroxymethyl-7,8-dihydropterin diphosphate + 4-Aminobenzoate <=> Diphosphate + Dihydropteroate (R03067, EC 2.5.1.15). Catalysed by dihydropteroate synthase: folP.
(11) Dihydropteroate => Dihydrofolate. ATP + Dihydropteroate + L-Glutamate <=> ADP + Orthophosphate + Dihydrofolate (R02237, EC 6.3.2.12, 6.3.2.17). Catalysed by dihydrofolate synthase / folylpolyglutamate synthase: CP980_22205.
(12) Dihydrofolate <=> Tetrahydrofolate. Reaction R00936 or R00939. No gene is listed for this step.

Reaction sequence 2 (genes listed for only part of it)
(1) GTP => (8S)-3',8-Cyclo-7,8-dihydroguanosine 5'-triphosphate. GTP + S-Adenosyl-L-methionine + Reduced acceptor <=> (8S)-3',8-Cyclo-7,8-dihydroguanosine 5'-triphosphate + 5'-Deoxyadenosine + L-Methionine + Acceptor (R09394, EC 4.1.99.22). Catalysed by GTP 3',8-cyclase: moaA (CP980_25675).
(2) (8S)-3',8-Cyclo-7,8-dihydroguanosine 5'-triphosphate => Precursor Z. (8S)-3',8-Cyclo-7,8-dihydroguanosine 5'-triphosphate + H2O <=> Precursor Z + Diphosphate (R11372, EC 4.6.1.17). Catalysed by cyclic pyranopterin monophosphate synthase: moaC (CP980_19900).
(3) Precursor Z => Molybdopterin. Precursor Z + 2 Thiocarboxy-[sulfur-carrier protein] <=> Molybdopterin + 2 Sulfur-carrier protein (R09395, EC 2.8.1.12). Catalysed by molybdopterin synthase catalytic subunit: CP980_11635.
(4) Molybdopterin => Adenylated molybdopterin. Reaction R09726. No gene is listed for this step.
(5) Adenylated molybdopterin => Molybdoenzyme molybdenum cofactor. Adenylated molybdopterin + Molybdate <=> Molybdoenzyme molybdenum cofactor + AMP + H2O (R09735, EC 2.10.1.1). Catalysed by molybdopterin molybdotransferase: CP980_16645, CP980_19895.

Further reactions
  GTP => 2,5-Diamino-6-(5-phospho-D-ribosylamino)pyrimidin-4(3H)-one. GTP + 4 H2O <=> Formate + 2,5-Diamino-6-(5-phospho-D-ribosylamino)pyrimidin-4(3H)-one + 2 Orthophosphate (R00425, EC 3.5.4.25). Catalysed by GTP cyclohydrolase II: CP980_01315, CP980_14940; 3,4-dihydroxy 2-butanone 4-phosphate synthase / GTP cyclohydrolase II: CP980_27755.
  7,8-Dihydroneopterin => 7,8-Dihydroxanthopterin. 7,8-Dihydroneopterin + Oxygen <=> 7,8-Dihydroxanthopterin + Formate + Glycolaldehyde (R11037, EC 1.13.11.81). Catalysed by 7,8-dihydroneopterin aldolase/epimerase/oxygenase: folB.
  7,8-Dihydroneopterin <=> 7,8-Dihydromonapterin (R11073, EC 5.1.99.8). Catalysed by 7,8-dihydroneopterin aldolase/epimerase/oxygenase: folB.
  Tetrahydrofolate <=> THF-L-glutamate. ATP + Tetrahydrofolate + L-Glutamate <=> ADP + Orthophosphate + THF-L-glutamate (R00942, EC 6.3.2.17). Catalysed by dihydrofolate synthase / folylpolyglutamate synthase: CP980_22205.
  4a-Hydroxytetrahydrobiopterin => Dihydrobiopterin. 4a-Hydroxytetrahydrobiopterin <=> Dihydrobiopterin + H2O (R04734, EC 4.2.1.96). Catalysed by 4a-hydroxytetrahydrobiopterin dehydratase: CP980_06280.
  Chorismate => 4-Amino-4-deoxychorismate. Chorismate + L-Glutamine <=> 4-Amino-4-deoxychorismate + L-Glutamate (R01716, EC 2.6.1.85). Catalysed by para-aminobenzoate synthetase component II: CP980_16825; para-aminobenzoate synthetase component I: CP980_27015.
  THF-polyglutamate <=> THF-polyglutamate. ATP + THF-polyglutamate(n) + L-Glutamate <=> ADP + Orthophosphate + THF-polyglutamate(n+1) (R04241, EC 6.3.2.17). Catalysed by dihydrofolate synthase / folylpolyglutamate synthase: CP980_22205.

Other genes on the map
  [EC:3.1.3.1]

Name of this pathway: Folate biosynthesis - Streptomyces vinaceus
KEGG pathway svn00790
Class: Metabolism > Metabolism of cofactors and vitamins
